L-threonine degradation via oxydo-reductase pathway in Alteromonas marina

Class: Amino-acid degradation. Proteins placed by automatic annotation (unreviewed entries).

Sub-pathway: glycine from L-threonine
Step 1 of 2: L-threonine 3-dehydrogenase (EC 1.1.1.103). Genes: tdh (RJ41_14890, A0A0B3Y128)
  L-threonine + NAD(+) = (2S)-2-amino-3-oxobutanoate + NADH + H(+) [RHEA:13161]
Step 2 of 2: glycine C-acetyltransferase (EC 2.3.1.29). Genes: kbl (RJ41_14895, A0A0B3XZC0)
  glycine + acetyl-CoA = (2S)-2-amino-3-oxobutanoate + CoA [RHEA:20736]
